Phospholipid metabolism in Streptomyces gilvosporeus

Class: Lipid metabolism. Proteins placed by automatic annotation (unreviewed entries).

Member: CDP-diacylglycerol--glycerol-3-phosphate 1-phosphatidyltransferase (EC 2.7.8.5). Genes: B1H19_29375 (A0A1V0TXZ1)
  a CDP-1,2-diacyl-sn-glycerol + sn-glycerol 3-phosphate = a 1,2-diacyl-sn-glycero-3-phospho-(1'-sn-glycero-3'-phosphate) + CMP + H(+) [RHEA:12593]
Other members. Genes: B1H19_07695 (A0A1V0TMD6)
